# O-Antigen repeat unit biosynthesis - Bacillus xiamenensis
KEGG pathway bxi00542
Organism: Bacillus xiamenensis (Prokaryotes > Bacteria > Bacilli > Bacillus)
Genes are placed on KEGG's reference pathway by orthology. The organism may not use every step.
Class: Metabolism > Glycan biosynthesis and metabolism

O-antigen is a repetitive glycan polymer synthesized as the most variable part in the lipopolysaccharide (LPS) biosynthesis (map00541). Structural diversity of O-antigen repeat units results from genetic diversity as summarized here for completely sequenced Escherichia coli genomes, many of which are for pathogenic strains.

Genes
- BK049_10835: undecaprenyl-phosphate alpha-N-acetylglucosaminyl 1-phosphate transferase [K02851; EC 2.7.8.33, 2.7.8.35]
